Base excision repair - Phycicoccus endophyticus
KEGG pathway pei03410
Organism: Phycicoccus endophyticus (Prokaryotes > Bacteria > Actinomycetota > Phycicoccus)
Genes are placed on KEGG's reference pathway by orthology. The organism may not use every step.
Class: Genetic Information Processing > Replication and repair

Base excision repair (BER) is the predominant DNA damage repair pathway for the processing of small base lesions, derived from oxidation and alkylation damages. BER is normally defined as DNA repair initiated by lesion-specific DNA glycosylases and completed by either of the two sub-pathways: short-patch BER where only one nucleotide is replaced and long-patch BER where 2-13 nucleotides are replaced. Each sub-pathway of BER relies on the formation of protein complexes that assemble at the site of the DNA lesion and facilitate repair in a coordinated fashion. This process of complex formation appears to provide an increase in specificity and efficiency to the BER pathway, thereby facilitating the maintenance of genome integrity by preventing the accumulation of highly toxic repair intermediates.

Genes
nth (H9L10_11440): endonuclease III [K10773; EC 3.2.2.-, 4.2.99.18]
H9L10_00665: uracil-DNA glycosylase [K03648; EC 3.2.2.27]
H9L10_04945: DNA-3-methyladenine glycosylase [K03652; EC 3.2.2.21]
mutM (H9L10_08145): bifunctional DNA-formamidopyrimidine glycosylase/DNA-(apurinic or apyrimidinic site) lyase [K10563; EC 3.2.2.23, 4.2.99.18]
H9L10_14130: Fpg/Nei family DNA glycosylase [K10563; EC 3.2.2.23, 4.2.99.18]
H9L10_13345: Fpg/Nei family DNA glycosylase [K05522; EC 3.2.2.-, 4.2.99.18]
H9L10_07585: DNA-3-methyladenine glycosylase I [K01246; EC 3.2.2.20]
H9L10_01900: uracil-DNA glycosylase [K21929; EC 3.2.2.27]
H9L10_02230: exodeoxyribonuclease III [K01142; EC 3.1.11.2]
xth (H9L10_12270): exodeoxyribonuclease III [K01142; EC 3.1.11.2]
polA (H9L10_05440): DNA polymerase I [K02335; EC 2.7.7.7]
ligA (H9L10_08435): NAD-dependent DNA ligase LigA [K01972; EC 6.5.1.2]
